Prephenate biosynthesis in Nitrospina gracilis 3/211

Class: Metabolic intermediate biosynthesis. Proteins placed by automatic annotation (unreviewed entries).

Sub-pathway: prephenate from chorismate
Step 1 of 1: chorismate mutase (EC 5.4.99.5); prephenate dehydratase (EC 4.2.1.51). Genes: pheA (NITGR_170084, M1YX12)
  chorismate = prephenate [RHEA:13897]
  prephenate + H(+) = 3-phenylpyruvate + CO2 + H2O [RHEA:21648]
